# ECM-receptor interaction - Camelus bactrianus (Bactrian camel)
KEGG pathway cbai04512
Organism: Camelus bactrianus (Bactrian camel) (Eukaryotes > Animals > Mammals > Artiodactyla)
The steps and any description are KEGG's general ones. This genome's genes are matched to them by orthology.
Class: Environmental Information Processing > Signaling molecules and interaction

[Interactions and regulation (reference wiring, genes placed by orthology)]
COL1A1 group (COL1A1, COL1A2, COL2A1, COL4A5, COL4A6, COL4A4, COL4A3, COL4A2, COL4A1, COL6A3, COL6A5, COL6A6, COL6A2, COL6A1, COL9A3, COL9A2, COL9A1, 105073877 [COL6A]) activates the complex of ITGB1 + ITGA1.
LAMC1 group (LAMC1, LAMB1, LAMA1, LAMA2, LAMA5, LAMA3, LAMA4, LAMB2, LAMB3, LAMB4, LAMC2, LAMC3) activates the complex of ITGB1 + ITGA1.
COL1A1 group activates the complex of ITGA2 + ITGB1.
LAMC1 group activates the complex of ITGA2 + ITGB1.
FN1 activates the complex of ITGA8 + ITGB1.
VTN activates the complex of ITGA8 + ITGB1.
TNR group (TNR, TNN, TNC, TNXB) activates the complex of ITGA8 + ITGB1.
The complex of NPNT + FREM1/FREM2 + FRAS1 activates the complex of ITGA8 + ITGB1.
VTN activates the complex of ITGAV + ITGB3.
FN1 activates the complex of ITGAV + ITGB3.
VWF activates the complex of ITGAV + ITGB3.
SPP1 activates the complex of ITGAV + ITGB3.
IBSP activates the complex of ITGAV + ITGB3.
DMP1 activates the complex of ITGAV + ITGB3.
MEPE activates the complex of ITGAV + ITGB3.
COL1A1 group activates CD44.
CD44 is linked to Hyaluronic acid via Hyaluronic acid.
FN1 activates CD44.
LAMC1 group activates CD44.
COL1A1 group activates SDC1/SDC4.
FN1 activates SDC1/SDC4.
CHAD activates the complex of ITGA2 + ITGB1.
LAMC1 group activates the complex of ITGA3 + ITGB1.
RELN activates the complex of ITGA3 + ITGB1.
THBS1 group (THBS1, THBS4, THBS3, THBS2, COMP) activates the complex of ITGA3 + ITGB1.
COL1A1 group activates the complex of ITGA3 + ITGB1.
TNR group activates the complex of ITGA9 + ITGB1.
SPP1 activates the complex of ITGA9 + ITGB1.
COL1A1 group activates the complex of ITGA9 + ITGB1.
LAMC1 group activates the complex of ITGA9 + ITGB1.
TNR group activates the complex of ITGAV + ITGB3.
THBS1 group activates the complex of ITGAV + ITGB3.
VTN activates the complex of ITGA2B + ITGB3.
FN1 activates the complex of ITGA2B + ITGB3.
VWF activates the complex of ITGA2B + ITGB3.
THBS1 group activates the complex of ITGA2B + ITGB3.
THBS1 group activates SDC1/SDC4.
TNR group activates SDC1/SDC4.
LAMC1 group activates SV2C/SV2A/SV2B.
FN1 activates the complex of ITGA3 + ITGB1.
FN1 activates the complex of ITGA4 + ITGB1.
SPP1 activates the complex of ITGA4 + ITGB1.
COL1A1 group activates the complex of ITGA10 + ITGB1.
COL1A1 group activates the complex of ITGA11 + ITGB1.
FN1 activates the complex of ITGAV + ITGB1.
VTN activates the complex of ITGAV + ITGB5.
IBSP activates the complex of ITGAV + ITGB5.
SPP1 activates the complex of ITGAV + ITGB5.
FN1 activates the complex of ITGB6 + ITGAV.
THBS1 group activates 105062382 [CD36]/105062383 [CD36].
VWF activates the complex of GP1BA + GP5.
COL1A1 group activates GP6.
FN1 activates the complex of ITGA5 + ITGB1.
LAMC1 group activates the complex of ITGA6 + ITGB1.
SPP1 activates the complex of ITGAV + ITGB1.
VTN activates the complex of ITGAV + ITGB1.
DSPP activates the complex of ITGAV + ITGB1.
TNR group activates the complex of ITGB6 + ITGAV.
COL1A1 group activates the complex of ITGB8 + ITGAV.
FN1 activates the complex of ITGB8 + ITGAV.
LAMC1 group activates the complex of ITGB8 + ITGAV.
DSPP activates the complex of ITGB6 + ITGAV.
LAMC1 group activates DAG1.
AGRN activates DAG1.
HSPG2 activates DAG1.
THBS1 group activates CD47.
LAMC1 group activates ITGB1.
FN1 activates the complex of ITGA4 + ITGB7.
VTN activates the complex of ITGB8 + ITGAV.
LAMC1 group activates the complex of ITGB4 + ITGA6.
HMMR is linked to Hyaluronic acid via Hyaluronic acid.

[Genes]
VWF (105071114): LOW QUALITY PROTEIN: von Willebrand factor [K03900]
THBS4 (105064344): thrombospondin-4 [K04659]
THBS3 (105068159): LOW QUALITY PROTEIN: thrombospondin-3 [K04659]
THBS2 (105077645): thrombospondin-2 [K04659]
COMP (105082587): cartilage oligomeric matrix protein [K04659]
LAMC1 (105068949): laminin subunit gamma-1 [K05635]
LAMB1 (105063003): laminin subunit beta-1 [K05636]
LAMA1 (105071469): LOW QUALITY PROTEIN: laminin subunit alpha-1 [K05637]
LAMA2 (105077423): laminin subunit alpha-2 [K05637]
FN1 (105072931): LOW QUALITY PROTEIN: fibronectin [K05717]
ITGB1 (105072468): integrin beta-1 [K05719]
COL1A1 (105064228): LOW QUALITY PROTEIN: collagen alpha-1(I) chain [K06236]
COL1A2 (105082901): collagen alpha-2(I) chain [K06236]
COL4A5 (105061970): collagen alpha-5(IV) chain isoform X1 [K06237]
COL4A6 (105061971): LOW QUALITY PROTEIN: collagen alpha-6(IV) chain [K06237]
COL4A4 (105064077): collagen alpha-4(IV) chain isoform X1 [K06237]
COL4A3 (105064107): collagen alpha-3(IV) chain [K06237]
COL4A2 (105066896): collagen alpha-2(IV) chain [K06237]
COL4A1 (105066898): collagen alpha-1(IV) chain [K06237]
COL6A3 (105063558): LOW QUALITY PROTEIN: collagen alpha-3(VI) chain [K06238]
COL6A5 (105073864): collagen alpha-5(VI) chain isoform X1 [K06238]
COL6A6 (105073865): collagen alpha-6(VI) chain [K06238]
105073877: collagen alpha-4(VI) chain-like [K06238]
COL6A2 (105077992): collagen alpha-2(VI) chain [K06238]
COL6A1 (105077993): LOW QUALITY PROTEIN: collagen alpha-1(VI) chain [K06238]
LAMA5 (105068501): LOW QUALITY PROTEIN: laminin subunit alpha-5 [K06240]
LAMA3 (105071376): laminin subunit alpha-3 isoform X1 [K06240]
LAMA4 (105077138): laminin subunit alpha-4 [K06241]
LAMB2 (105080269): laminin subunit beta-2 [K06243]
LAMB3 (105064508): laminin subunit beta-3 [K06244]
LAMB4 (105062994): LOW QUALITY PROTEIN: laminin subunit beta-4 [K06245]
LAMC2 (105069029): laminin subunit gamma-2 [K06246]
LAMC3 (105069700): laminin subunit gamma-3 [K06247]
CHAD (105064612): chondroadherin [K06248]
RELN (105062407): reelin isoform X1 [K06249; EC 3.4.21.-]
SPP1 (105077707): osteopontin [K06250]
VTN (105071575): LOW QUALITY PROTEIN: vitronectin [K06251]
TNR (105068905): tenascin-R [K06252]
TNN (105069012): tenascin-N [K06252]
TNC (105070726): LOW QUALITY PROTEIN: tenascin [K06252]
TNXB (105074122): LOW QUALITY PROTEIN: tenascin-X [K06252]
IBSP (105077708): bone sialoprotein 2 [K06253]
AGRN (105071343): agrin [K06254]
HSPG2 (105071124): basement membrane-specific heparan sulfate proteoglycan core protein [K06255]
CD44 (105076509): CD44 antigen isoform X1 [K06256]
SDC1 (105062950): syndecan-1 [K06257]
SV2C (105064366): synaptic vesicle glycoprotein 2C [K06258]
SV2A (105071766): synaptic vesicle glycoprotein 2A [K06258]
SV2B (105075176): synaptic vesicle glycoprotein 2B [K06258]
105062382: platelet glycoprotein 4-like [K06259]
105062383: platelet glycoprotein 4 [K06259]
GP5 (105072426): platelet glycoprotein V [K06260]
GP1BA (105072085): platelet glycoprotein Ib alpha chain [K06261]
GP6 (105074493): platelet glycoprotein VI [K06264]
DAG1 (105080256): dystroglycan 1 [K06265]
CD47 (105081536): leukocyte surface antigen CD47 [K06266]
HMMR (105082690): hyaluronan mediated motility receptor [K06267]
ITGA2B (105072547): integrin alpha-IIb [K06476]
ITGA1 (105077827): integrin alpha-1 [K06480]
ITGA2 (105077825): integrin alpha-2 [K06481]
ITGA3 (105064290): integrin alpha-3 [K06482]
ITGA4 (105072984): integrin alpha-4 [K06483]
ITGA5 (105076384): integrin alpha-5 [K06484]
ITGA6 (105073436): integrin alpha-6 isoform X1 [K06485]
ITGAV (105072910): integrin alpha-V [K06487]
ITGB3 (105069802): integrin beta-3 [K06493]
ITGB4 (105065643): LOW QUALITY PROTEIN: integrin beta-4 [K06525]
ITGA8 (105065277): integrin alpha 8 [K06584]
ITGA9 (105061821): integrin alpha-9 [K06585]
ITGA10 (105079478): integrin alpha-10 isoform X1 [K06586]
ITGA11 (105074263): integrin alpha-11 [K06587]
ITGB5 (105081644): integrin beta-5 [K06588]
ITGB6 (105081942): integrin beta-6 isoform X1 [K06589]
ITGB7 (105076376): integrin beta-7 [K06590]
ITGB8 (105078601): integrin beta-8 [K06591]
NPNT (105067988): nephronectin [K06824]
COL9A3 (105068475): collagen alpha-3(IX) chain [K08131]
COL9A2 (105072759): LOW QUALITY PROTEIN: collagen alpha-2(IX) chain [K08131]
COL9A1 (105078927): collagen alpha-1(IX) chain [K08131]
SDC4 (105071907): syndecan 4 [K16338]
THBS1 (105076884): LOW QUALITY PROTEIN: thrombospondin-1 [K16857]
COL2A1 (105076173): collagen alpha-1(II) chain isoform X1 [K19719]
DMP1 (105077711): dentin matrix acidic phosphoprotein 1 [K23328]
FRAS1 (105080422): extracelluar matrix protein FRAS1 [K23379]
FREM1 (105061907): FRAS1-related extracelluar matrix protein 1/2 [K23380]
FREM2 (105066307): FRAS1-related extracelluar matrix protein 1/2 [K23380]
DSPP (105077712): dentin sialophosphoprotein [K23573]
MEPE (105077709): matrix extracellular phosphoglycoprotein [K26442]
